# Cobalamin transport and metabolism - Acidovorax facilis
KEGG pathway afac04980
Organism: Acidovorax facilis (Prokaryotes > Bacteria > Betaproteobacteria > Acidovorax)
Projected from a reference pathway through KEGG orthologs, so not all of it need apply to this organism.
Only part of this genome's gene assignments is listed here.
Class: Organismal Systems > Digestive system

## Interactions and regulation (reference wiring, genes placed by orthology)
- Cobamide coenzyme activates scpA.
- Cobamide coenzyme binds meaB.
- meaB binds scpA.

## Genes
- scpA (ACN9MJ_13375): methylmalonyl-CoA mutase [K01847; EC 5.4.99.2]
- meaB (ACN9MJ_13370): GTPase [K07588; EC 3.6.5.-]
